D-alanine biosynthesis in Sphingobacterium corticibacter

Class: Amino-acid biosynthesis. Proteins placed by automatic annotation (unreviewed entries).

Sub-pathway: D-alanine from L-alanine
Step 1 of 1: alanine racemase (EC 5.1.1.1). Genes: DC487_10820 (A0A2T8HIX1)
  L-alanine = D-alanine [RHEA:20249]
